A KEGG organism pathway
Organism: Bidens hawaiensis (Eukaryotes > Plants > Eudicots > Daisy family)
Projected from a reference pathway through KEGG orthologs, so not all of it need apply to this organism.
Only part of this genome's gene assignments is listed here.

## Interactions and regulation (reference wiring, genes placed by orthology)
  Key: -> activation, -| inhibition, => induced expression, =| repressed expression, --- binding, -+- dissociation, ..> indirect effect, -/- lost interaction, ... state change.
  4-Aminobutanoate is linked to 143540372 [SLC32A] group (143540372 [SLC32A], 143541425 [SLC32A], 143541458 [SLC32A], 143568426 [SLC32A], 143595615 [SLC32A], 143613569 [SLC32A], 143616562 [SLC32A], 143616666 [SLC32A]) (relation type not given)
  Glycine is linked to 143540372 [SLC32A] group (relation type not given)

## Genes
  143540372: amino acid transporter AVT1I-like [K15015]
  143541425: amino acid transporter AVT1I-like [K15015]
  143541458: amino acid transporter AVT1D-like [K15015]
  143568426: amino acid transporter AVT1A-like [K15015]
  143595615: amino acid transporter AVT1A-like [K15015]
  143613569: amino acid transporter AVT1I-like [K15015]
  143616562: amino acid transporter AVT1C-like [K15015]
  143616666: amino acid transporter AVT1I-like [K15015]

This pathway is Neuroactive ligand signaling - Bidens hawaiensis.
KEGG pathway bhw04082
Class: Environmental Information Processing > Signaling molecules and interaction
